Cyanoamino acid metabolism - Sphingobium chlorophenolicum
KEGG pathway sch00460
Organism: Sphingobium chlorophenolicum (Prokaryotes > Bacteria > Alphaproteobacteria > Sphingobium)
Projected from a reference pathway through KEGG orthologs, so not all of it need apply to this organism.
Class: Metabolism > Metabolism of other amino acids

Reactions
- L-Asparagine => L-Aspartate. L-Asparagine + H2O <=> L-Aspartate + Ammonia (R00485, EC 3.5.1.1). Catalysed by L-asparaginase: Sphch_1373; L-asparaginase / beta-aspartyl-peptidase: Sphch_3427.
- 3-Cyano-L-alanine => gamma-Glutamyl-beta-cyanoalanine. 3-Cyano-L-alanine + L-Glutamate <=> gamma-Glutamyl-beta-cyanoalanine + H2O (R03970, EC 2.3.2.2). Catalysed by gamma-glutamyltranspeptidase / glutathione hydrolase: Sphch_2035, Sphch_3970.
- 3-Aminopropiononitrile => gamma-Glutamyl-beta-aminopropiononitrile. 3-Aminopropiononitrile + L-Glutamate <=> gamma-Glutamyl-beta-aminopropiononitrile + H2O (R03971, EC 2.3.2.2). Catalysed by gamma-glutamyltranspeptidase / glutathione hydrolase: Sphch_2035, Sphch_3970.
- Dhurrin => (S)-4-Hydroxymandelonitrile. Dhurrin + H2O <=> (S)-4-Hydroxymandelonitrile + beta-D-Glucose (R10035, EC 3.2.1.21). Catalysed by beta-glucosidase: Sphch_1289, Sphch_1290, Sphch_1564, Sphch_1862, Sphch_2775.
- Glycine <=> L-Serine. 5,10-Methylenetetrahydrofolate + Glycine + H2O <=> Tetrahydrofolate + L-Serine (R00945, EC 2.1.2.1). Catalysed by glycine hydroxymethyltransferase: Sphch_0626.
- Prunasin => Mandelonitrile. Prunasin + H2O <=> Mandelonitrile + D-Glucose (R02558, EC 3.2.1.21). Catalysed by beta-glucosidase: Sphch_1289, Sphch_1290, Sphch_1564, Sphch_1862, Sphch_2775.
- Amygdalin => Prunasin. Prunasin + D-Glucose <=> Amygdalin + H2O (R02985, EC 3.2.1.21). Catalysed by beta-glucosidase: Sphch_1289, Sphch_1290, Sphch_1564, Sphch_1862, Sphch_2775.
- Lotaustralin => (2R)-2-Hydroxy-2-methylbutanenitrile. Lotaustralin + H2O <=> (2R)-2-Hydroxy-2-methylbutanenitrile + beta-D-Glucose (R10039, EC 3.2.1.21). Catalysed by beta-glucosidase: Sphch_1289, Sphch_1290, Sphch_1564, Sphch_1862, Sphch_2775.
- Linamarin => Acetone cyanohydrin. Linamarin + H2O <=> Acetone cyanohydrin + beta-D-Glucose (R10040, EC 3.2.1.21). Catalysed by beta-glucosidase: Sphch_1289, Sphch_1290, Sphch_1564, Sphch_1862, Sphch_2775.
